# Cellular respiration > oxidative phosphorylation > NADH dehydrogenase complex > non-core modules > beta subcomplex > component NDUFB2

Organism: Miscanthus sinensis
Source: MapMan bin assignment (PLAZA 5.0)

Genes assigned to this bin (2):
- Misin16G213800
- Misin17G215500

Identifier: 2.4.1.4.2.2
Parent bin: Cellular respiration > oxidative phosphorylation > NADH dehydrogenase complex > non-core modules > beta subcomplex
